Organism: Saccharum spontaneum
Source: MapMan bin assignment (PLAZA 5.0)

Genes assigned to this bin (3):
- Sspon.06G0010980-2B
- Sspon.06G0010980-3C
- Sspon.06G0010980-4D

MapMan bin: Cell wall organisation > lignin > monolignol biosynthesis > caffeic acid O-methyltransferase (COMT)
Identifier: 21.6.1.7
Parent bin: Cell wall organisation > lignin > monolignol biosynthesis
